A KEGG organism pathway
Organism: Citrus x clementina (clementine) (Eukaryotes > Plants > Eudicots > Rue family)
Genes are placed on KEGG's reference pathway by orthology. The organism may not use every step.

## Reaction sequence 1
1) 1D-myo-Inositol 1,3,4-trisphosphate => 1D-myo-Inositol 1,3,4,6-tetrakisphosphate. ATP + 1D-myo-Inositol 1,3,4-trisphosphate <=> ADP + 1D-myo-Inositol 1,3,4,6-tetrakisphosphate (R03429, EC 2.7.1.159). Catalysed by inositol-1,3,4-trisphosphate 5/6-kinase / inositol-tetrakisphosphate 1-kinase: CICLE_v10001756mg, CICLE_v10021128mg, CICLE_v10024487mg, CICLE_v10024568mg, CICLE_v100287892m; inositol-1,3,4-trisphosphate 5/6-kinase: CICLE_v10019447mg.
2) 1D-myo-Inositol 1,3,4,6-tetrakisphosphate => 1D-myo-Inositol 1,3,4,5,6-pentakisphosphate. ATP + 1D-myo-Inositol 1,3,4,6-tetrakisphosphate <=> ADP + 1D-myo-Inositol 1,3,4,5,6-pentakisphosphate (R03478, EC 2.7.1.140). Catalysed by inositol-polyphosphate multikinase: CICLE_v10032104mg.
3) 1D-myo-Inositol 1,3,4,5,6-pentakisphosphate => Phytic acid. Phytic acid + ADP <=> 1D-myo-Inositol 1,3,4,5,6-pentakisphosphate + ATP (R05202, EC 2.7.1.158). Catalysed by inositol-pentakisphosphate 2-kinase: CICLE_v10001170mg.

## Reaction sequence 2 (genes listed for only part of it)
1) 1-Phosphatidyl-D-myo-inositol => 1-Phosphatidyl-1D-myo-inositol 4-phosphate. ATP + 1-Phosphatidyl-D-myo-inositol <=> ADP + 1-Phosphatidyl-1D-myo-inositol 4-phosphate (R03361, EC 2.7.1.67). Catalysed by phosphatidylinositol 4-kinase A: CICLE_v10027664mg; phosphatidylinositol 4-kinase B: CICLE_v10000085mg.
2) 1-Phosphatidyl-1D-myo-inositol 4-phosphate => 1-Phosphatidyl-D-myo-inositol 4,5-bisphosphate. ATP + 1-Phosphatidyl-1D-myo-inositol 4-phosphate <=> ADP + 1-Phosphatidyl-D-myo-inositol 4,5-bisphosphate (R03469, EC 2.7.1.68). Catalysed by 1-phosphatidylinositol-4-phosphate 5-kinase: CICLE_v10000334mg, CICLE_v10000342mg, CICLE_v100034752m, CICLE_v10006414mg, CICLE_v10011083mg, CICLE_v10025152mg.
3) 1-Phosphatidyl-D-myo-inositol 4,5-bisphosphate => D-myo-Inositol 1,4,5-trisphosphate. 1-Phosphatidyl-D-myo-inositol 4,5-bisphosphate + H2O <=> D-myo-Inositol 1,4,5-trisphosphate + 1,2-Diacyl-sn-glycerol (R03435, EC 3.1.4.11). Catalysed by phosphatidylinositol phospholipase C, delta: CICLE_v10028054mg, CICLE_v10028080mg, CICLE_v10028087mg, CICLE_v10030935mg, CICLE_v10031019mg, CICLE_v10031029mg.
4) D-myo-Inositol 1,4,5-trisphosphate => 1D-myo-Inositol 1,3,4,5-tetrakisphosphate. Reaction R03433. No gene is listed for this step.

## Further reactions
1D-myo-Inositol 1,3,4,5-tetrakisphosphate => 1D-myo-Inositol 1,3,4-trisphosphate. 1D-myo-Inositol 1,3,4,5-tetrakisphosphate + H2O <=> 1D-myo-Inositol 1,3,4-trisphosphate + Orthophosphate (R03430, EC 3.1.3.56). Catalysed by type I inositol polyphosphate 5-phosphatase IP5P1/2: CICLE_v10030898mg.
1D-myo-Inositol 3-phosphate => myo-Inositol. 1D-myo-Inositol 3-phosphate + H2O <=> myo-Inositol + Orthophosphate (R01187, EC 3.1.3.25). Catalysed by myo-inositol-1(or 4)-monophosphatase: CICLE_v10015670mg; inositol-phosphate phosphatase / L-galactose 1-phosphate phosphatase: CICLE_v10017102mg; inositol-phosphate phosphatase / L-galactose 1-phosphate phosphatase / histidinol-phosphatase: CICLE_v10028779mg.
1-Phosphatidyl-D-myo-inositol => Inositol 1-phosphate. 1-Phosphatidyl-D-myo-inositol + H2O <=> Inositol 1-phosphate + 1,2-Diacyl-sn-glycerol (R03332, EC 3.1.4.11, 3.1.4.3). Catalysed by phospholipase C: CICLE_v10014860mg, CICLE_v10028112mg, CICLE_v10031213mg, CICLE_v10031232mg, CICLE_v10031241mg; phosphatidylinositol phospholipase C, delta: CICLE_v10028054mg, CICLE_v10028080mg, CICLE_v10028087mg, CICLE_v10030935mg, CICLE_v10031019mg, CICLE_v10031029mg.
Inositol 1-phosphate => myo-Inositol. Inositol 1-phosphate + H2O <=> myo-Inositol + Orthophosphate (R01185, EC 3.1.3.25). Catalysed by myo-inositol-1(or 4)-monophosphatase: CICLE_v10015670mg; inositol-phosphate phosphatase / L-galactose 1-phosphate phosphatase: CICLE_v10017102mg; inositol-phosphate phosphatase / L-galactose 1-phosphate phosphatase / histidinol-phosphatase: CICLE_v10028779mg.
3-Oxopropanoate => Acetyl-CoA. 3-Oxopropanoate + CoA + NAD+ <=> Acetyl-CoA + CO2 + NADH + H+ (R00705, EC 1.2.1.18, 1.2.1.27). Catalysed by malonate-semialdehyde dehydrogenase (acetylating) / methylmalonate-semialdehyde dehydrogenase: CICLE_v10024788mg, CICLE_v10028171mg, CICLE_v10030282mg.
3-Oxopropanoate => Acetyl-CoA. 3-Oxopropanoate + CoA + NADP+ <=> Acetyl-CoA + CO2 + NADPH + H+ (R00706, EC 1.2.1.18). Catalysed by malonate-semialdehyde dehydrogenase (acetylating) / methylmalonate-semialdehyde dehydrogenase: CICLE_v10024788mg, CICLE_v10028171mg, CICLE_v10030282mg.
Glycerone phosphate => D-Glyceraldehyde 3-phosphate. D-Glyceraldehyde 3-phosphate <=> Glycerone phosphate (R01015, EC 5.3.1.1). Catalysed by triosephosphate isomerase (TIM): CICLE_v10028924mg, CICLE_v10029115mg, CICLE_v10032537mg.
myo-Inositol => D-Glucuronate. myo-Inositol + Oxygen <=> D-Glucuronate + H2O (R01184, EC 1.13.99.1). Catalysed by inositol oxygenase: CICLE_v10005543mg, CICLE_v10008962mg, CICLE_v10010267mg, CICLE_v10026154mg.
1-Phosphatidyl-D-myo-inositol => 1-Phosphatidyl-1D-myo-inositol 3-phosphate. ATP + 1-Phosphatidyl-D-myo-inositol <=> ADP + 1-Phosphatidyl-1D-myo-inositol 3-phosphate (R03362, EC 2.7.1.137). Catalysed by phosphatidylinositol 3-kinase: CICLE_v10030717mg.
1-Phosphatidyl-1D-myo-inositol 3-phosphate => 1-Phosphatidyl-D-myo-inositol. 1-Phosphatidyl-1D-myo-inositol 3-phosphate + H2O <=> 1-Phosphatidyl-D-myo-inositol + Orthophosphate (R03363, EC 3.1.3.67). Catalysed by phosphatidylinositol-3,4,5-trisphosphate 3-phosphatase and dual-specificity protein phosphatase PTEN: CICLE_v10011769mg, CICLE_v10025539mg, CICLE_v10028040mg.
Phosphatidylinositol-3,4,5-trisphosphate => 1-Phosphatidyl-D-myo-inositol 4,5-bisphosphate. Phosphatidylinositol-3,4,5-trisphosphate + H2O <=> 1-Phosphatidyl-D-myo-inositol 4,5-bisphosphate + Orthophosphate (R04513, EC 3.1.3.67). Catalysed by phosphatidylinositol-3,4,5-trisphosphate 3-phosphatase and dual-specificity protein phosphatase PTEN: CICLE_v10011769mg, CICLE_v10025539mg, CICLE_v10028040mg.
1-Phosphatidyl-1D-myo-inositol 3-phosphate => 1-Phosphatidyl-1D-myo-inositol 3,5-bisphosphate. ATP + 1-Phosphatidyl-1D-myo-inositol 3-phosphate <=> ADP + 1-Phosphatidyl-1D-myo-inositol 3,5-bisphosphate (R05802, EC 2.7.1.150). Catalysed by 1-phosphatidylinositol-3-phosphate 5-kinase: CICLE_v10000021mg, CICLE_v10010149mg, CICLE_v100140271m, CICLE_v10027324mg.
1-Phosphatidyl-1D-myo-inositol 3,5-bisphosphate => 1-Phosphatidyl-1D-myo-inositol 5-phosphate. 1-Phosphatidyl-1D-myo-inositol 3,5-bisphosphate + H2O <=> 1-Phosphatidyl-1D-myo-inositol 5-phosphate + Orthophosphate (R10928, EC 3.1.3.95). Catalysed by myotubularin-related protein 1/2: CICLE_v100317281m.
1-Phosphatidyl-1D-myo-inositol 3,5-bisphosphate => 1-Phosphatidyl-1D-myo-inositol 3-phosphate. 1-Phosphatidyl-1D-myo-inositol 3,5-bisphosphate + H2O <=> 1-Phosphatidyl-1D-myo-inositol 3-phosphate + Orthophosphate (R12124, EC 3.1.3.-). Catalysed by phosphatidylinositol 3,5-bisphosphate 5-phosphatase: CICLE_v10000204mg, CICLE_v10007455mg, CICLE_v10024924mg.
1-Phosphatidyl-1D-myo-inositol 4-phosphate => 1-Phosphatidyl-D-myo-inositol. 1-Phosphatidyl-1D-myo-inositol 4-phosphate + H2O <=> 1-Phosphatidyl-D-myo-inositol + Orthophosphate (R11680, EC 3.1.3.-). Catalysed by phosphatidylinositol 4-phosphatase: CICLE_v10011419mg, CICLE_v10025215mg.
myo-Inositol => 1D-myo-Inositol 3-phosphate. ATP + myo-Inositol <=> ADP + 1D-myo-Inositol 3-phosphate (R07279, EC 2.7.1.64). Catalysed by 1D-myo-inositol 3-kinase: CICLE_v10028681mg.
D-myo-Inositol 1,4,5-trisphosphate => 1D-myo-Inositol 1,4-bisphosphate. D-myo-Inositol 1,4,5-trisphosphate + H2O <=> 1D-myo-Inositol 1,4-bisphosphate + Orthophosphate (R03394, EC 3.1.3.56). Catalysed by type I inositol polyphosphate 5-phosphatase IP5P1/2: CICLE_v10030898mg.
myo-Inositol 4-phosphate => myo-Inositol. myo-Inositol 4-phosphate + H2O <=> myo-Inositol + Orthophosphate (R01186, EC 3.1.3.25). Catalysed by myo-inositol-1(or 4)-monophosphatase: CICLE_v10015670mg; inositol-phosphate phosphatase / L-galactose 1-phosphate phosphatase: CICLE_v10017102mg; inositol-phosphate phosphatase / L-galactose 1-phosphate phosphatase / histidinol-phosphatase: CICLE_v10028779mg.
D-myo-Inositol 1,4,5-trisphosphate => 1D-myo-Inositol 1,4,5,6-tetrakisphosphate. ATP + D-myo-Inositol 1,4,5-trisphosphate <=> ADP + 1D-myo-Inositol 1,4,5,6-tetrakisphosphate (R05800, EC 2.7.1.151). Catalysed by inositol-polyphosphate multikinase: CICLE_v10032104mg.
1D-myo-Inositol 1,4,5,6-tetrakisphosphate => 1D-myo-Inositol 1,3,4,5,6-pentakisphosphate. ATP + 1D-myo-Inositol 1,4,5,6-tetrakisphosphate <=> ADP + 1D-myo-Inositol 1,3,4,5,6-pentakisphosphate (R05801, EC 2.7.1.151). Catalysed by inositol-polyphosphate multikinase: CICLE_v10032104mg.
1D-myo-Inositol 1,3,4,5-tetrakisphosphate => D-myo-Inositol 1,4,5-trisphosphate. 1D-myo-Inositol 1,3,4,5-tetrakisphosphate + H2O <=> D-myo-Inositol 1,4,5-trisphosphate + Orthophosphate (R03434, EC 3.1.3.62). Catalysed by multiple inositol-polyphosphate phosphatase / 2,3-bisphosphoglycerate 3-phosphatase: CICLE_v10031326mg.
1D-myo-Inositol 1,3,4-trisphosphate => 1D-myo-Inositol 1,3,4,5-tetrakisphosphate. ATP + 1D-myo-Inositol 1,3,4-trisphosphate <=> ADP + 1D-myo-Inositol 1,3,4,5-tetrakisphosphate (R03428, EC 2.7.1.159). Catalysed by inositol-1,3,4-trisphosphate 5/6-kinase / inositol-tetrakisphosphate 1-kinase: CICLE_v10001756mg, CICLE_v10021128mg, CICLE_v10024487mg, CICLE_v10024568mg, CICLE_v100287892m; inositol-1,3,4-trisphosphate 5/6-kinase: CICLE_v10019447mg.
Phytic acid => 1-Diphosinositol pentakisphosphate. ATP + Phytic acid <=> ADP + 1-Diphosinositol pentakisphosphate (R05799, EC 2.7.4.24). Catalysed by inositol-hexakisphosphate/diphosphoinositol-pentakisphosphate 1-kinase: CICLE_v100109631m.
5-PP-InsP5 => 1D-myo-Inositol 1,5-bis(diphosphate) 2,3,4,6-tetrakisphosphate. ATP + 5-PP-InsP5 <=> ADP + 1D-myo-Inositol 1,5-bis(diphosphate) 2,3,4,6-tetrakisphosphate (R08964, EC 2.7.4.24). Catalysed by inositol-hexakisphosphate/diphosphoinositol-pentakisphosphate 1-kinase: CICLE_v100109631m.
1D-myo-Inositol 3,4,5,6-tetrakisphosphate <=> 1D-myo-Inositol 1,3,4,5,6-pentakisphosphate. ATP + 1D-myo-Inositol 3,4,5,6-tetrakisphosphate <=> ADP + 1D-myo-Inositol 1,3,4,5,6-pentakisphosphate (R03479, EC 2.7.1.134). Catalysed by inositol-1,3,4-trisphosphate 5/6-kinase / inositol-tetrakisphosphate 1-kinase: CICLE_v10001756mg, CICLE_v10021128mg, CICLE_v10024487mg, CICLE_v10024568mg, CICLE_v100287892m.
D-Glucose 6-phosphate <=> 1D-myo-Inositol 3-phosphate (R07324, EC 5.5.1.4). Catalysed by myo-inositol-1-phosphate synthase: CICLE_v10025400mg.

## Compounds on the reference map, across all species
Acetyl-CoA; D-Glucose 6-phosphate; Glycerone phosphate; D-Glyceraldehyde 3-phosphate; myo-Inositol; D-Glucuronate; 3-Oxopropanoate; D-Tagaturonate; 1,2-Diacyl-sn-glycerol; 2,4,6/3,5-Pentahydroxycyclohexanone; Inositol 1-phosphate; 1-Phosphatidyl-D-myo-inositol; Phytic acid; 1D-myo-Inositol 1,4-bisphosphate; 1D-myo-Inositol 1,3,4-trisphosphate; D-myo-Inositol 1,4,5-trisphosphate; 1D-myo-Inositol 1,3,4,5-tetrakisphosphate; 1-Phosphatidyl-1D-myo-inositol 4-phosphate; 1D-myo-Inositol 1,3,4,5,6-pentakisphosphate; myo-Inositol 4-phosphate; D-Bornesitol; L-Bornesitol; 1D-myo-Inositol 3-phosphate; D-myo-Inositol 1,3-bisphosphate; D-myo-Inositol 3,4-bisphosphate; 3D-3,5/4-Trihydroxycyclohexane-1,2-dione; 1D-myo-Inositol 1,3,4,6-tetrakisphosphate; 1D-myo-Inositol 3,4,5,6-tetrakisphosphate; 1-Phosphatidyl-1D-myo-inositol 3-phosphate; D-myo-Inositol 1,2,4,5,6-pentakisphosphate; Inositol 1,2,3,5,6-pentakisphosphate; 1-Phosphatidyl-D-myo-inositol 4,5-bisphosphate; Phosphatidylinositol-3,4,5-trisphosphate; scyllo-Inositol; 2-Deoxy-5-keto-D-gluconic acid; 2-Deoxy-5-keto-D-gluconic acid 6-phosphate; 1-Diphosinositol pentakisphosphate; 5-PP-InsP5; 1-Phosphatidyl-1D-myo-inositol 3,4-bisphosphate; 1D-myo-Inositol 1,4,5,6-tetrakisphosphate; 1-Phosphatidyl-1D-myo-inositol 3,5-bisphosphate; 1-Phosphatidyl-1D-myo-inositol 5-phosphate; 5-Deoxy-D-glucuronate; CDP-1L-myo-inositol; Bis(1L-myo-inositol)-3,1'-phosphate 1-phosphate; 1D-chiro-Inositol; 1-Keto-D-chiro-inositol; 1D-myo-Inositol 1,5-bis(diphosphate) 2,3,4,6-tetrakisphosphate; 3-Dehydro-scyllo-inosose; 5-Dehydro-L-gluconate

Name of this pathway: Inositol phosphate metabolism - Citrus x clementina (clementine)
KEGG pathway cic00562
Class: Metabolism > Carbohydrate metabolism

## Modules complete in this genome
Inositol phosphate metabolism, Ins(1,3,4)P3 => phytate (M00132)
UDP-GlcA biosynthesis, myo-inositol => GlcA => UDP-GlcA (M00994)

## Related pathways
Glycolysis / Gluconeogenesis; Citrate cycle (TCA cycle); Pentose and glucuronate interconversions; Glycerophospholipid metabolism
